FMN biosynthesis in Phyllobacterium zundukense

Class: Cofactor biosynthesis. Proteins placed by automatic annotation (unreviewed entries).

Sub-pathway: FMN from riboflavin (ATP route)
Step 1 of 1: riboflavin kinase (EC 2.7.1.26); FAD synthase (EC 2.7.7.2). Genes: B5P45_24410 (A0A2N9VRR1)
  riboflavin + ATP = FMN + ADP + H(+) [RHEA:14357]
  FMN + ATP + H(+) = FAD + diphosphate [RHEA:17237]
